Guanine degradation in Komagataella pastoris

Class: Purine metabolism. Proteins placed by automatic annotation (unreviewed entries).

Sub-pathway: xanthine from guanine
Step 1 of 1: guanine deaminase (EC 3.5.4.3). Genes: GUD1 (ATY40_BA7504079, A0A1B2JEH6)
  guanine + H2O + H(+) = xanthine + NH4(+) [RHEA:14665]
